Organism: Zea mays
Source: MapMan bin assignment (PLAZA 5.0)

Genes assigned to this bin (2):
- LOC103651681 (protein trichome birefringence-like 11)
- LOC100383586 (putative DUF231 domain containing family protein)

MapMan bin: Cell wall organisation > pectin > rhamnogalacturonan I > modification and degradation > rhamnogalacturonan-I O-acetyltransferase (TBL)
Identifier: 21.3.2.2.2
Parent bin: Cell wall organisation > pectin > rhamnogalacturonan I > modification and degradation
